A KEGG organism pathway
Organism: Pseudomonas parafulva (Prokaryotes > Bacteria > other Gammaproteobacteria > Pseudomonas)
Derived from the reference map by orthology, which does not show that the pathway is active here.

[Genes]
* NJ69_07710: DNA repair protein [K10979]
* ligD (NJ69_06730): ATP-dependent DNA ligase [K01971; EC 6.5.1.1]

This pathway is Non-homologous end-joining - Pseudomonas parafulva.
KEGG pathway ppv03450
Class: Genetic Information Processing > Replication and repair
